A KEGG organism pathway
Organism: Crocodylus porosus (Australian saltwater crocodile) (Eukaryotes > Animals > Reptiles > Crocodylia)
Genes are placed on KEGG's reference pathway by orthology. The organism may not use every step.

Reaction sequence 1:
Step 1: D-Fructose 6-phosphate => D-Glucosamine 6-phosphate. L-Glutamine + D-Fructose 6-phosphate <=> L-Glutamate + D-Glucosamine 6-phosphate (R00768, EC 2.6.1.16). Catalysed by glutamine---fructose-6-phosphate transaminase (isomerizing): GFPT2 (109310134), GFPT1 (109317328).
Step 2: D-Glucosamine 6-phosphate => N-Acetyl-D-glucosamine 6-phosphate. Acetyl-CoA + D-Glucosamine 6-phosphate <=> CoA + N-Acetyl-D-glucosamine 6-phosphate (R02058, EC 2.3.1.4). Catalysed by glucosamine-phosphate N-acetyltransferase: GNPNAT1 (109324593).
Step 3: N-Acetyl-D-glucosamine 6-phosphate <=> N-Acetyl-alpha-D-glucosamine 1-phosphate (R08193, EC 5.4.2.3). Catalysed by phosphoacetylglucosamine mutase: PGM3 (109311823).
Step 4: N-Acetyl-alpha-D-glucosamine 1-phosphate => UDP-N-acetyl-alpha-D-glucosamine. UTP + N-Acetyl-alpha-D-glucosamine 1-phosphate <=> Diphosphate + UDP-N-acetyl-alpha-D-glucosamine (R00416, EC 2.7.7.23). Catalysed by UDP-N-acetylglucosamine/UDP-N-acetylgalactosamine diphosphorylase: UAP1 (109307071), UAP1L1 (109313773).

Reaction sequence 2:
Step 1: alpha-D-Glucose => alpha-D-Glucose 6-phosphate. ATP + alpha-D-Glucose <=> ADP + alpha-D-Glucose 6-phosphate (R01786, EC 2.7.1.1). Catalysed by hexokinase: HK3 (109310239), HKDC1 (109312472), HK1 (109312473), HK2 (109317350).
Step 2: alpha-D-Glucose 6-phosphate <=> D-Glucose 1-phosphate. D-Glucose 1-phosphate <=> alpha-D-Glucose 6-phosphate (R00959, EC 5.4.2.2). Catalysed by phosphoglucomutase: PGM1 (109307555); phosphoglucomutase / phosphopentomutase: PGM2 (109322125).
Step 3: D-Glucose 1-phosphate <=> UDP-glucose. UTP + D-Glucose 1-phosphate <=> Diphosphate + UDP-glucose (R00289, EC 2.7.7.9). Catalysed by UTP--glucose-1-phosphate uridylyltransferase: UGP2 (109319552).

Reaction sequence 3:
Step 1: D-Mannose => D-Mannose 6-phosphate. ATP + D-Mannose <=> ADP + D-Mannose 6-phosphate (R01326, EC 2.7.1.1). Catalysed by hexokinase: HK3, HKDC1, HK1, HK2.
Step 2: D-Mannose 6-phosphate <=> D-Mannose 1-phosphate (R01818, EC 5.4.2.8). Catalysed by phosphomannomutase: PMM2 (109313485), PMM1 (109316736).
Step 3: D-Mannose 1-phosphate <=> GDP-mannose. GTP + D-Mannose 1-phosphate <=> Diphosphate + GDP-mannose (R00885, EC 2.7.7.13). Catalysed by mannose-1-phosphate guanylyltransferase: GMPPB (109318261).

Reaction sequence 4:
Step 1: alpha-D-Galactose => alpha-D-Galactose 1-phosphate. ATP + alpha-D-Galactose <=> ADP + alpha-D-Galactose 1-phosphate (R01092, EC 2.7.1.6). Catalysed by galactokinase: GALK1 (109315080).
Step 2: alpha-D-Galactose 1-phosphate <=> UDP-alpha-D-galactose. UDP-glucose + alpha-D-Galactose 1-phosphate <=> D-Glucose 1-phosphate + UDP-alpha-D-galactose (R00955, EC 2.7.7.12). Catalysed by UDPglucose--hexose-1-phosphate uridylyltransferase: GALT (109307791).

Reaction sequence 5:
Step 1: L-Fucose => L-Fucose 1-phosphate. ATP + L-Fucose <=> ADP + L-Fucose 1-phosphate (R03161, EC 2.7.1.52). Catalysed by fucokinase: FCSK (109310453).
Step 2: L-Fucose 1-phosphate <=> GDP-L-fucose. GTP + L-Fucose 1-phosphate <=> Diphosphate + GDP-L-fucose (R01951, EC 2.7.7.30). Catalysed by fucose-1-phosphate guanylyltransferase: 109307593.

Reaction sequence 6 (genes listed for only part of it):
Step 1: UDP-glucose => UDP-glucuronate. UDP-glucose + H2O + 2 NAD+ <=> UDP-glucuronate + 2 NADH + 2 H+ (R00286, EC 1.1.1.22). Catalysed by UDPglucose 6-dehydrogenase: 109309896, UGDH (109322206).
Step 2: UDP-glucuronate => UDP-D-xylose. UDP-glucuronate <=> UDP-D-xylose + CO2 (R01384, EC 4.1.1.35). Catalysed by UDP-glucuronate decarboxylase: UXS1 (109306263).
Step 3: UDP-D-xylose <=> UDP-L-arabinose. Reaction R01473. No gene is listed for this step.

Further reactions:
- N-Acetyl-alpha-D-galactosamine 1-phosphate <=> UDP-N-acetyl-D-galactosamine. UTP + N-Acetyl-alpha-D-galactosamine 1-phosphate <=> Diphosphate + UDP-N-acetyl-D-galactosamine (R10183, EC 2.7.7.83). Catalysed by UDP-N-acetylglucosamine/UDP-N-acetylgalactosamine diphosphorylase: UAP1, UAP1L1.
- UDP-glucose <=> UDP-alpha-D-galactose (R00291, EC 5.1.3.2). Catalysed by UDP-glucose 4-epimerase: GALE (109318337).
- D-Glucosamine 6-phosphate => D-Fructose 6-phosphate. D-Glucosamine 6-phosphate + H2O <=> D-Fructose 6-phosphate + Ammonia (R00765, EC 3.5.99.6). Catalysed by glucosamine-6-phosphate deaminase: GNPDA1 (109310060), GNPDA2 (109322056).
- Chitin => N-Acetyl-D-glucosamine. Chitin + H2O <=> N-Acetyl-D-glucosamine + Chitin (R01206, EC 3.2.1.14). Catalysed by chitinase: 109317675, 109317700, 109317702, 109317766, 109317767, 109317769, 109317770.
- N-Acetyl-D-mannosamine => N-Acetyl-D-mannosamine 6-phosphate. ATP + N-Acetyl-D-mannosamine <=> ADP + N-Acetyl-D-mannosamine 6-phosphate (R02705, EC 2.7.1.60). Catalysed by bifunctional UDP-N-acetylglucosamine 2-epimerase / N-acetylmannosamine kinase: GNE (109323548).
- N-Acetyl-D-glucosamine 6-phosphate => D-Glucosamine 6-phosphate. N-Acetyl-D-glucosamine 6-phosphate + H2O <=> D-Glucosamine 6-phosphate + Acetate (R02059, EC 3.5.1.25). Catalysed by N-acetylglucosamine-6-phosphate deacetylase: AMDHD2 (109313397).
- D-Glucosamine => D-Glucosamine 6-phosphate. ATP + D-Glucosamine <=> ADP + D-Glucosamine 6-phosphate (R01961, EC 2.7.1.1). Catalysed by hexokinase: HK3, HKDC1, HK1, HK2.
- Chitin => Chitobiose. Chitin + H2O <=> Chitobiose + Chitin (R02334, EC 3.2.1.14). Catalysed by chitinase: 109317675, 109317700, 109317702, 109317766, 109317767, 109317769, 109317770.
- Chitobiose => N-Acetyl-D-glucosamine. Chitobiose + H2O <=> 2 N-Acetyl-D-glucosamine (R00022, EC 3.2.1.52). Catalysed by hexosaminidase: HEXB (109307690), HEXA (109308844).
- alpha-D-Glucose 6-phosphate <=> beta-D-Fructose 6-phosphate (R02740, EC 5.3.1.9). Catalysed by glucose-6-phosphate isomerase: GPI (109310606).
- alpha-D-Glucose 6-phosphate <=> D-Fructose 6-phosphate (R13199, EC 5.3.1.9). Catalysed by glucose-6-phosphate isomerase: GPI.
- D-Fructose => D-Fructose 6-phosphate. ATP + D-Fructose <=> ADP + D-Fructose 6-phosphate (R00760, EC 2.7.1.1). Catalysed by hexokinase: HK3, HKDC1, HK1, HK2.
- N-Acetyl-D-galactosamine => N-Acetyl-alpha-D-galactosamine 1-phosphate. N-Acetyl-D-galactosamine + ATP <=> N-Acetyl-alpha-D-galactosamine 1-phosphate + ADP (R08967, EC 2.7.1.157). Catalysed by N-acetylgalactosamine kinase: GALK2 (109309046).

Compounds on the reference map, across all species:
UDP-glucose; D-Glucose; UDP-N-acetyl-alpha-D-glucosamine; UDP-alpha-D-galactose; D-Fructose 6-phosphate; D-Fructose; GDP-mannose; D-Glucose 1-phosphate; N-Acetyl-D-glucosamine; D-Mannose; UDP-glucuronate; D-Xylose; UDP-D-xylose; D-Glucuronate; UDP-N-acetyl-D-galactosamine; D-Arabinose; L-Arabinose; alpha-D-Glucose; D-Mannose 6-phosphate; GDP-L-fucose; D-Glucosamine; D-Galacturonate; D-Glucosamine 6-phosphate; N-Acetyl-D-glucosamine 6-phosphate; GDP-glucose; alpha-D-Galactose 1-phosphate; Chitin; ADP-glucose; CDP-glucose; UDP-D-galacturonate; D-Mannose 1-phosphate; N-Acetyl-D-mannosamine; alpha-D-Glucose 6-phosphate; Pectin; Chitosan; dTDP-glucose; UDP-L-arabinose; GDP-D-mannuronate; alpha-D-Galactose; L-Fucose; UDP-N-acetylmuramate; N-Acetyl-D-galactosamine; UDP-N-acetyl-D-mannosamine; UDP-apiose; Chitobiose; D-Galactosamine; GDP-L-galactose; 1,4-beta-D-Xylan; Arabinan; N-Acetylmuramate; L-Fucose 1-phosphate; UDP-alpha-D-galactofuranose; alpha-D-Xylose 1-phosphate; beta-L-Arabinose 1-phosphate; 1-Phospho-alpha-D-galacturonate; N-Acetyl-D-mannosamine 6-phosphate; N-Acetyl-alpha-D-glucosamine 1-phosphate; UDP-N-acetyl-3-(1-carboxyvinyl)-D-glucosamine; D-Glucuronate 1-phosphate; D-Glucosaminide; alpha-D-Glucosamine 1-phosphate; N-Acetyl-D-galactosamine 6-phosphate; D-Galactosamine 6-phosphate; UDP-6-sulfoquinovose; GDP-L-gulose; alpha-D-Arabinopyranose 1-phosphate; N-Acetylmuramic acid 6-phosphate; GDP-D-arabinopyranose; N-Acetyl-alpha-D-galactosamine 1-phosphate; UDP-L-arabinofuranose; 1,6-Anhydro-N-acetyl-beta-muramate; N-Acetylmuramic acid alpha-1-phosphate; alpha-D-Galactosamine 1-phosphate

Name of this pathway: Amino sugar and nucleotide sugar metabolism - Crocodylus porosus (Australian saltwater crocodile)
KEGG pathway cpoo00520
Class: Metabolism > Glycan biosynthesis and metabolism

Modules complete in this genome:
- UDP-Glc biosynthesis, Glc => UDP-Glc (M00549)
- UDP-Gal biosynthesis, Gal => UDP-Gal (M00554)
- UDP-GlcNAc biosynthesis, eukaryotes, Fru-6P => UDP-GlcNAc (M00892)
- GDP-Man biosynthesis, Man => GDP-Man (M01015)
- GDP-L-Fuc biosynthesis, L-Fuc => GDP-L-Fuc (M01001)

Related pathways:
- Glycolysis / Gluconeogenesis; Pentose and glucuronate interconversions; Fructose and mannose metabolism; Galactose metabolism; Ascorbate and aldarate metabolism; Starch and sucrose metabolism; N-Glycan biosynthesis; Biosynthesis of various nucleotide sugars
